L-kynurenine degradation in Mumia flava

Class: Amino-acid degradation. Proteins placed by automatic annotation (unreviewed entries).

Sub-pathway: L-alanine and anthranilate from L-kynurenine
Step 1 of 1: kynureninase (EC 3.7.1.3). Genes: kynU (CLV56_0462, A0A0B2BH81)
  3-hydroxy-L-kynurenine + H2O = 3-hydroxyanthranilate + L-alanine + H(+) [RHEA:25143]
  L-kynurenine + H2O = anthranilate + L-alanine + H(+) [RHEA:16813]
